Organism: Actinomadura litoris. Proteins placed by automatic annotation (unreviewed entries).

Member: pyrroloquinoline-quinone synthase (EC 1.3.3.11). Genes: pqqC (GNZ18_21275, A0A7K1L3V9)
  6-(2-amino-2-carboxyethyl)-7,8-dioxo-1,2,3,4,7,8-hexahydroquinoline-2,4-dicarboxylate + 3 O2 = pyrroloquinoline quinone + 2 H2O2 + 2 H2O + H(+) [RHEA:10692]
Member: PqqA peptide cyclase (EC 1.21.98.4). Genes: pqqE (GNZ18_21265, A0A7K1L3X4)
  [PQQ precursor protein] + S-adenosyl-L-methionine = E-Y cross-linked-[PQQ precursor protein] + 5'-deoxyadenosine + L-methionine + H(+) [RHEA:56836]
Other members. Genes: pqqB (GNZ18_21280, A0A7K1L3W9), pqqD (GNZ18_21270, A0A7K1L412), pqqA (GNZ18_21285, A0A7K1L4B3)

Pathway: pyrroloquinoline quinone biosynthesis (cofactor biosynthesis) in Actinomadura litoris.
